# Mismatch repair - Tunicatimonas pelagia
KEGG pathway tpel03430
Organism: Tunicatimonas pelagia (Prokaryotes > Bacteria > Bacteroidota > Tunicatimonas)
Genes are placed on KEGG's reference pathway by orthology. The organism may not use every step.
Class: Genetic Information Processing > Replication and repair

## Genes
* mutS (P0M28_21575): DNA mismatch repair protein MutS [K03555]
* P0M28_21000: endonuclease MutS2 [K07456]
* mutL (P0M28_21505): DNA mismatch repair endonuclease MutL [K03572]
* P0M28_09350: 3'-5' exonuclease [K03657; EC 5.6.2.4]
* P0M28_30760: ATP-dependent DNA helicase [K03657; EC 5.6.2.4]
* xseA (P0M28_27100): exodeoxyribonuclease VII large subunit [K03601; EC 3.1.11.6]
* xseB (P0M28_27105): exodeoxyribonuclease VII small subunit [K03602; EC 3.1.11.6]
* recJ (P0M28_09370): single-stranded-DNA-specific exonuclease RecJ [K07462; EC 3.1.-.-]
* P0M28_06165: single-stranded DNA-binding protein [K03111]
* ssb (P0M28_14635): single-stranded DNA-binding protein [K03111]
* dnaN (P0M28_21910): DNA polymerase III subunit beta [K02338; EC 2.7.7.7]
* P0M28_12845: DNA polymerase III subunit gamma/tau [K02343; EC 2.7.7.7]
* holA (P0M28_23210): DNA polymerase III subunit delta [K02340; EC 2.7.7.7]
* P0M28_06995: DNA polymerase III subunit delta [K02341; EC 2.7.7.7]
* P0M28_25070: 3'-5' exonuclease [K02342; EC 2.7.7.7]
* P0M28_25755: 3'-5' exonuclease [K02342; EC 2.7.7.7]
* P0M28_28875: 3'-5' exonuclease [K02342; EC 2.7.7.7]
* ligA (P0M28_23370): NAD-dependent DNA ligase LigA [K01972; EC 6.5.1.2]
